Protein biosynthesis > ribosome biogenesis > small ribosomal subunit (SSU) > SSU processome > pre-40S ribosomal subunit nuclear export
Oryza sativa Japonica Group, MapMan bin assignment (MapMan store resource 541)

Identifier: 17.1.3.2.2
Parent bin: Protein biosynthesis > ribosome biogenesis > small ribosomal subunit (SSU) > SSU processome
Child terms with annotated genes: Protein biosynthesis > ribosome biogenesis > small ribosomal subunit (SSU) > SSU processome > pre-40S ribosomal subunit nuclear export > export factor (Ltv1) (2); Protein biosynthesis > ribosome biogenesis > small ribosomal subunit (SSU) > SSU processome > pre-40S ribosomal subunit nuclear export > export factor (Dim2) (2); Protein biosynthesis > ribosome biogenesis > small ribosomal subunit (SSU) > SSU processome > pre-40S ribosomal subunit nuclear export > protein kinase (RIO2) (1)

Protein biosynthesis > ribosome biogenesis > small ribosomal subunit (SSU) > SSU processome > pre-40S ribosomal subunit nuclear export > export factor (Ltv1) (2):
LOC4344017, LOC4332942

Protein biosynthesis > ribosome biogenesis > small ribosomal subunit (SSU) > SSU processome > pre-40S ribosomal subunit nuclear export > export factor (Dim2) (2):
- LOC107276702 (uncharacterized LOC107276702)
- LOC4331393 (uncharacterized LOC4331393)

Protein biosynthesis > ribosome biogenesis > small ribosomal subunit (SSU) > SSU processome > pre-40S ribosomal subunit nuclear export > protein kinase (RIO2) (1):
- LOC4324901 (serine/threonine-protein kinase rio2)
